Regulon: 17708 targets
Species: Selaginella moellendorffii
Database: PlantRegMap
Method: promoter scan with the factor's binding motif, no further support

Genes with the motif in their promoter (1736):
426594, 405007, 409136, 412483, 442222, 236569, 7568, 232603, 441966, 98461, 406147, 423699, 137865, 409561, 31177, 139875, 125064, 163776, 67842, 42017, 24718, 403711, 79650, 102373, 75226,
437905, 429753, 68032, 152221, 164869, 89486, 85179, 47768, 172788, 412538, 420341, 271847, 120939, 443825, 440460, 413908, 164130, 139450, 422939, 438672, 267563, 28598, 406755, 441545, 414614,
442731, 414144, 89593, 75546, 419550, 44654, 24390, 123777, 419294, 73782, 422329, 445122, 1847, 16781, 17087, 79699, 95765, 177496, 410014, 63143, 439372, 410901, 448611, 79088, 122380,
89582, 19624, 67905, 53966, 169243, 100146, 406883, 410829, 155699, 84338, 444199, 100028, 74080, 413829, 437322, 136907, 438938, 73138, 152133, 125080, 56696, 13356, 421344, 427800, 68426,
171183, 49051, 107620, 237022, 101352, 430137, 410758, 34350, 90172, 413195, 171130, 84339, 437826, 271043, 107569, 9047, 112009, 417529, 99276, 111743, 148181, 164653, 173355, 270977, 419873,
80417, 80491, 155351, 78344, 438784, 35365, 178059, 89938, 77255, 412080, 167572, 425112, 85268, 98813, 268776, 130493, 92918, 159063, 413728, 100523, 141552, 61072, 113732, 97289, 34445,
107410, 172404, 407198, 407838, 417909, 423880, 403682, 150447, 77752, 445894, 90428, 39391, 437207, 84640, 28023, 75621, 154195, 73428, 230552, 106275, 407004, 103038, 104838, 429750, 230831,
69829, 423245, 175555, 57157, 99319, 438314, 148635, 437856, 7202, 80143, 442185, 15993, 165073, 445871, 81112, 446036, 165647, 417209, 407418, 42040, 405102, 166034, 403683, 266959, 141130,
78170, 15419, 122415, 56382, 171147, 73389, 79678, 14013, 406781, 410482, 164498, 66294, 183431, 412562, 171388, 443456, 131182, 79973, 93509, 437623, 31125, 229229, 413461, 404055, 147913,
65451, 91267, 417218, 113974, 91517, 72231, 28039, 441332, 59958, 78013, 15696, 165027, 228964, 228619, 89794, 232661, 18112, 73834, 441883, 90006, 74970, 75595, 440561, 418809, 77427,
446684, 15573, 413866, 115599, 73427, 110192, 113948, 441010, 91570, 17396, 98222, 416965, 59090, 428023, 106561, 439330, 91333, 53402, 125920, 145424, 80011, 409957, 410679, 66769, 174568,
75487, 49101, 181406, 417628, 267866, 170447, 236037, 75361, 404232, 441144, 403480, 169856, 441817, 425467, 69566, 183423, 49196, 74186, 31594, 443725, 440806, 36036, 441437, 407584, 86324,
448261, 422979, 228161, 18600, 49217, 160385, 413045, 90136, 157966, 84311, 443970, 98362, 439915, 146877, 71455, 73433, 409592, 77175, 410628, 92814, 107247, 173239, 141636, 404881, 402117,
236845, 100166, 84555, 424843, 136629, 444390, 418360, 50844, 56178, 162537, 109915, 440740, 101308, 429501, 139516, 77429, 7957, 69044, 80644, 408724, 121478, 439600, 231127, 444096, 19774,
146942, 109917, 444468, 268911, 177641, 33372, 403773, 98521, 171378, 110234, 27523, 404968, 439350, 87970, 404548, 149056, 230291, 420294, 9104, 172620, 414555, 405930, 29495, 112145, 30433,
168321, 439187, 414369, 404176, 425255, 73749, 407120, 427019, 114051, 422513, 133644, 412961, 59543, 74832, 81909, 9150, 102541, 442216, 407775, 422515, 145432, 112084, 84672, 440035, 271535,
230023, 69982, 94273, 438363, 48620, 146861, 35978, 423185, 99282, 6301, 35059, 88718, 69964, 96631, 81601, 103093, 48754, 231581, 81544, 117836, 107803, 89901, 236704, 229976, 406660,
17035, 443140, 185064, 227265, 412739, 27657, 82644, 442794, 77370, 412554, 230551, 122276, 64000, 170493, 267276, 110336, 230598, 78412, 100929, 72369, 63552, 139550, 113824, 233636, 183449,
33543, 125074, 174598, 424999, 151471, 95612, 171192, 54466, 150347, 228943, 73073, 72294, 110000, 109775, 441685, 99785, 47188, 233008, 4288, 439304, 110681, 446086, 411372, 122401, 107431,
424128, 227627, 227163, 59936, 183099, 67646, 20442, 111605, 230641, 234344, 413745, 406890, 146155, 121260, 68404, 440741, 115492, 405313, 414266, 439648, 402944, 270557, 417964, 422027, 73854,
165268, 97742, 37553, 413580, 119202, 421707, 227538, 97180, 420586, 422734, 431963, 99737, 136272, 90375, 75763, 34417, 425040, 158115, 146931, 267628, 404967, 417967, 59756, 64465, 76516,
174634, 92172, 420655, 93288, 29617, 230718, 85461, 428406, 103368, 270535, 126619, 75538, 404456, 72177, 407777, 170305, 72880, 165371, 73397, 18569, 168347, 166434, 173603, 89905, 418415,
232856, 89288, 405094, 73953, 419062, 1752, 52199, 121042, 410278, 236575, 418943, 93092, 116019, 7994, 95239, 69516, 38500, 423956, 413327, 407197, 115591, 413824, 444189, 65351, 405593,
81161, 227409, 406939, 56679, 82663, 413418, 410159, 53105, 39173, 420431, 157130, 23058, 415984, 54701, 421992, 140071, 18324, 165331, 237024, 407792, 72144, 110104, 150343, 77786, 161485,
143443, 426163, 5315, 86096, 6364, 165043, 11301, 113969, 405623, 25707, 68566, 131200, 422192, 167350, 409385, 59845, 81632, 115313, 127009, 154366, 267587, 154179, 141696, 166928, 444483,
427546, 35606, 73794, 176603, 437978, 447299, 45667, 410245, 437787, 411670, 109758, 231246, 413900, 445928, 231460, 236040, 98811, 410248, 118934, 45405, 38995, 64103, 404061, 84624, 59108,
408264, 100916, 84620, 73919, 36429, 73828, 231540, 16791, 36490, 92027, 441216, 448807, 85074, 74272, 410039, 6091, 93775, 230384, 26406, 414591, 27395, 404056, 67189, 425637, 80394,
74892, 92538, 439234, 234662, 142600, 177353, 426368, 406528, 412407, 270780, 269386, 4550, 11675, 71087, 126601, 77337, 410443, 410483, 35546, 90227, 72109, 419618, 90906, 25940, 114047,
81672, 234671, 90159, 180496, 405048, 139482, 113730, 78688, 122533, 418757, 144057, 84548, 409073, 61162, 407767, 99428, 80895, 417968, 175925, 127153, 23867, 167322, 58974, 416929, 420654,
410905, 123503, 121407, 118198, 403502, 402283, 90812, 414663, 180422, 35138, 122285, 440244, 68068, 164166, 97561, 15484, 139194, 423505, 426136, 163575, 408741, 169863, 87649, 66385, 66719,
442163, 59934, 417921, 115371, 143134, 417391, 106159, 440599, 410699, 444669, 169911, 427983, 440583, 421254, 437229, 419584, 402719, 419760, 418617, 115488, 402810, 409522, 264, 75552, 270595,
171246, 76976, 431374, 405692, 118613, 229746, 438553, 80274, 231175, 404546, 90744, 84841, 416794, 29219, 38553, 427747, 231245, 77639, 62176, 406541, 440439, 414840, 92634, 76049, 110438,
99745, 114118, 165537, 11289, 72023, 10825, 541, 267638, 79941, 15325, 9108, 420471, 407654, 412499, 39364, 177317, 419977, 117524, 438324, 407218, 39366, 410086, 175932, 417174, 63153,
89039, 6020, 440351, 75479, 79856, 449078, 96308, 90583, 165058, 107748, 141966, 409326, 437656, 15257, 107557, 407236, 154280, 72924, 96626, 74678, 59621, 405542, 162543, 424698, 85275,
74924, 114752, 171078, 230337, 402463, 90673, 94010, 13526, 22946, 425073, 32959, 39729, 128660, 65249, 442695, 80529, 76990, 187338, 405317, 38642, 30423, 111765, 403152, 90522, 68340,
107416, 416276, 405919, 59634, 416961, 91475, 84550, 117919, 438403, 105872, 118675, 141141, 442733, 412683, 179722, 412814, 39821, 437563, 407769, 122320, 412771, 266613, 113536, 39166, 422809,
410130, 438595, 430429, 441812, 77953, 422341, 420183, 8423, 28561, 443126, 178082, 236212, 73134, 90926, 439571, 448857, 409707, 38794, 151749, 440762, 13509, 158886, 136730, 165772, 46144,
111790, 416710, 129900, 409324, 19615, 79569, 37754, 75529, 406870, 412607, 105153, 70578, 177510, 39816, 74865, 85220, 76899, 230231, 75008, 83012, 422918, 8923, 98495, 98967, 173767,
26861, 167877, 79996, 96572, 150274, 429502, 48688, 143857, 437630, 410808, 164651, 426654, 25942, 404933, 405308, 416901, 437865, 91586, 101071, 440582, 444889, 90219, 12082, 407542, 102595,
118004, 406551, 120439, 110353, 80734, 165311, 169827, 45172, 403719, 117217, 269116, 142651, 75478, 110984, 85326, 116945, 165983, 443351, 59604, 29247, 167534, 446044, 176472, 414278, 422290,
28710, 415067, 165578, 412875, 269321, 121248, 272088, 447942, 33314, 232150, 146459, 151778, 90202, 234638, 411087, 76135, 408487, 166593, 100996, 39814, 230903, 79168, 438753, 404907, 148754,
125790, 409467, 29765, 65657, 76894, 94349, 170465, 77009, 45338, 227430, 59082, 83927, 442467, 129197, 84077, 417553, 81087, 77495, 98248, 413825, 26871, 441087, 167991, 99579, 28635,
46326, 447804, 409640, 444069, 28457, 163891, 98534, 92183, 404383, 89532, 147078, 142303, 179387, 184773, 77018, 24354, 442170, 90382, 231708, 172403, 63565, 179756, 16449, 118824, 143476,
79771, 73581, 31439, 233661, 110648, 76462, 440966, 105805, 404776, 403454, 93295, 414183, 404662, 415177, 57965, 439326, 185060, 227173, 402587, 414240, 139631, 439246, 413468, 431635, 91405,
444027, 81559, 106011, 74342, 94371, 135749, 65204, 413578, 439237, 59069, 173619, 415090, 271611, 83323, 403715, 430359, 99856, 19889, 445444, 442750, 90475, 71388, 404389, 402550, 110083,
407080, 49228, 438801, 406972, 67414, 422547, 432686, 90610, 17886, 103350, 403146, 440037, 84573, 90187, 409325, 161477, 94334, 135843, 415211, 139448, 446690, 79476, 73644, 443461, 442251,
237023, 66287, 40989, 146515, 99821, 417977, 172574, 90222, 150302, 116484, 48330, 410828, 105035, 171135, 268639, 99725, 431684, 235312, 171289, 437414, 235243, 425732, 76207, 407206, 449069,
97403, 422985, 7061, 424841, 412920, 92007, 139142, 403556, 85412, 58815, 102878, 17835, 85536, 437541, 85111, 78322, 422162, 420978, 78231, 75352, 443693, 130412, 74577, 163800, 233935,
88080, 230208, 94499, 84599, 37511, 57446, 176547, 80553, 111217, 31893, 403428, 419616, 88328, 106218, 177978, 438825, 2589, 410074, 425306, 404723, 407776, 233855, 411802, 171333, 67789,
441321, 441792, 52725, 91292, 74131, 402508, 231193, 39810, 74515, 87043, 69085, 411249, 232175, 63315, 403155, 427005, 413570, 51970, 78265, 73830, 411230, 230041, 429151, 92951, 55637,
420649, 74309, 108434, 166634, 415093, 98707, 440470, 59259, 49950, 19025, 230150, 102834, 164302, 77212, 232059, 446935, 408760, 407530, 428501, 414563, 230819, 77112, 69311, 437650, 72063,
440857, 172615, 267015, 89809, 38494, 96503, 169212, 408831, 416426, 100454, 72871, 8109, 424837, 410641, 74065, 123940, 59179, 403151, 90340, 91237, 17648, 90346, 419617, 407860, 439296,
107914, 227399, 422739, 144487, 6879, 147026, 75384, 81371, 86110, 270362, 418879, 420773, 412760, 184811, 27386, 444102, 141959, 146054, 430135, 74857, 62607, 267315, 437524, 75218, 440812,
431867, 83981, 17991, 422906, 123790, 59269, 233240, 425258, 142257, 82834, 20891, 81515, 115473, 430475, 62158, 412601, 53394, 115590, 149153, 418897, 61589, 230600, 102953, 136743, 112100,
417975, 231485, 153186, 93784, 142334, 440751, 418199, 177656, 110695, 407641, 1701, 81583, 42309, 84808, 99378, 39013, 79528, 413841, 271030, 444108, 421322, 81478, 137825, 127789, 183794,
118155, 107811, 40907, 422020, 110151, 407779, 72886, 442298, 66743, 413482, 442338, 411643, 76729, 137695, 34699, 442214, 152973, 177358, 187336, 133636, 101375, 410832, 110560, 18527, 33876,
411435, 113089, 96204, 54250, 75561, 411153, 121538, 48349, 410981, 426435, 168663, 403227, 125797, 419545, 168513, 5316, 89750, 139200, 98948, 462, 228081, 26454, 74933, 425264, 409196,
29692, 16064, 40493, 409084, 39594, 107582, 414465, 132850, 145659, 25552, 115439, 80911, 439314, 447161, 141454, 176538, 27867, 404704, 432529, 109987, 7113, 413865, 410069, 85122, 427716,
31384, 146300, 77263, 178549, 409203, 77736, 170682, 28626, 115745, 446040, 142363, 409423, 404036, 420774, 230918, 79963, 86017, 59603, 446942, 151097, 149735, 80851, 90153, 43289, 74731,
145965, 91665, 85910, 71944, 70262, 65663, 100752, 97527, 403707, 231062, 270966, 267958, 447122, 447803, 438217, 141745, 69045, 137067, 109501, 413615, 407736, 152189, 80431, 137766, 15527,
137360, 16986, 10499, 74174, 446105, 26594, 402749, 418100, 116848, 91117, 90971, 105138, 432219, 73518, 422567, 405659, 49084, 416466, 75383, 107702, 137292, 407674, 403585, 83878, 101485,
89304, 109677, 82287, 83942, 68227, 65922, 45393, 75160, 432357, 77299, 444317, 127096, 407495, 427398, 102845, 102808, 447774, 75049, 437484, 448010, 81013, 99375, 39384, 126257, 103821,
31887, 113245, 444084, 418727, 131102, 118946, 406163, 407778, 402553, 268058, 270686, 84658, 59520, 174143, 88477, 169564, 71750, 77165, 64232, 179697, 44115, 49859, 444321, 409261, 440405,
92683, 57477, 270367, 166734, 424399, 112135, 87880, 156060, 404459, 431906, 94230, 425417, 230650, 64159, 71514, 100621, 85231, 272117, 438644, 113525, 87985, 89924, 11287, 75047, 25174,
438442, 142637, 442491, 767, 437889, 428353, 153581, 441948, 82084, 429752, 440815, 143155, 106266, 62260, 11292, 96714, 234818, 98506, 138235, 410257, 404646, 97271, 441325, 115245, 153020,
444428, 171782, 402070, 270224, 270688, 406722, 151019, 97092, 82176, 233658, 438197, 11806, 164063, 430133, 139206, 100348, 419071, 421680, 101011, 105028, 44944, 121275, 402167, 427394, 109858,
170430, 149266, 438807, 109804, 92327, 25465, 14347, 149865, 403472, 231364, 177267, 49272, 440375, 97826, 110111, 132845, 167316, 70503, 101058, 109639, 134155, 406925, 411201, 406800, 74114,
234337, 7606, 89107, 403293, 96540, 59991, 418784, 175973, 271325, 407837, 73510, 136561, 84776, 170091, 421604, 42373, 409370, 80459, 7992, 112999, 230378, 78010, 38815, 77584, 438581,
405352, 230134, 115557, 61588, 137752, 175848, 8465, 99517, 90033, 411646, 77776, 76454, 449236, 31279, 4549, 423082, 75149, 444345, 7799, 110637, 101122, 440360, 438124, 422740, 21174,
421085, 64803, 88215, 403402, 426338, 80505, 69858, 73221, 124581, 130585, 71657
